Gluconeogenesis in Arthrobacter yangruifuii

Class: Carbohydrate biosynthesis. Proteins placed by automatic annotation (unreviewed entries).

Member: phosphoenolpyruvate carboxykinase (GTP) (EC 4.1.1.32). Genes: pckG (GD627_15405, A0A5N6ME50)
  oxaloacetate + GTP = phosphoenolpyruvate + GDP + CO2 [RHEA:10388]
Member: fructose-bisphosphatase (EC 3.1.3.11). Genes: glpX (GD627_13015, A0A5N6MFK4)
  beta-D-fructose 1,6-bisphosphate + H2O = beta-D-fructose 6-phosphate + phosphate [RHEA:11064]
Member: triose-phosphate isomerase (EC 5.3.1.1). Genes: tpiA (GD627_08365, A0A5N6MGN2)
  D-glyceraldehyde 3-phosphate = dihydroxyacetone phosphate [RHEA:18585]
Member: pyruvate carboxylase (EC 6.4.1.1). Genes: GD627_10765 (A0A5N6MKM1)
  hydrogencarbonate + pyruvate + ATP = oxaloacetate + ADP + phosphate + H(+) [RHEA:20844]
